Tricarboxylic acid cycle in Ferrovibrio terrae

Class: Carbohydrate metabolism. Proteins placed by automatic annotation (unreviewed entries).

Sub-pathway: isocitrate from oxaloacetate
Step 1 of 2: citrate synthase (unknown stereospecificity) (EC 2.3.3.16); citrate (Si)-synthase (EC 2.3.3.1). Genes: gltA (FNB15_17490, A0A516H5C2)
  oxaloacetate + acetyl-CoA + H2O = citrate + CoA + H(+) [RHEA:16845]
Step 2 of 2: aconitate hydratase (EC 4.2.1.3); 2-methylisocitrate dehydratase (EC 4.2.1.99). Genes: acnA (FNB15_10830, A0A516H7J0)
  citrate = D-threo-isocitrate [RHEA:10336]
  (2S,3R)-3-hydroxybutane-1,2,3-tricarboxylate = 2-methyl-cis-aconitate + H2O [RHEA:17941]

Sub-pathway: succinate from succinyl-CoA (ligase route)
Step 1 of 1: succinate--CoA ligase (ADP-forming) (EC 6.2.1.5); succinate--CoA ligase (GDP-forming) (EC 6.2.1.4). Genes: sucD (FNB15_02270, A0A516GX95)
  succinate + ATP + CoA = succinyl-CoA + ADP + phosphate [RHEA:17661]
  GTP + succinate + CoA = succinyl-CoA + GDP + phosphate [RHEA:22120]
Step 1 of 1: succinate--CoA ligase (ADP-forming) (EC 6.2.1.5); succinate--CoA ligase (GDP-forming) (EC 6.2.1.4); malate--CoA ligase (EC 6.2.1.9). Genes: sucC (FNB15_02275, A0A516GXA9)
  succinate + ATP + CoA = succinyl-CoA + ADP + phosphate [RHEA:17661]
  GTP + succinate + CoA = succinyl-CoA + GDP + phosphate [RHEA:22120]
  (S)-malate + ATP + CoA = (S)-malyl-CoA + ADP + phosphate [RHEA:26193]

Sub-pathway: fumarate from succinate (eukaryal route)
Step 1 of 1: succinate dehydrogenase (EC 1.3.5.1). Genes: FNB15_04115 (A0A516GYA4), FNB15_04110 (A0A516GYD3)
  a quinone + succinate = fumarate + a quinol [RHEA:40523]

Sub-pathway: (S)-malate from fumarate
Step 1 of 1: fumarate hydratase (EC 4.2.1.2). Genes: fumC (FNB15_14685, A0A516H3X9)
  (S)-malate = fumarate + H2O [RHEA:12460]

Not placed at a step:
Other members. Genes: sdhD (FNB15_04105, A0A516GY92)
